Pathway: Thiamine metabolism - Pygoscelis adeliae (Adelie penguin)
KEGG pathway padl00730
Organism: Pygoscelis adeliae (Adelie penguin) (Eukaryotes > Animals > Birds > other Neoaves)
The steps and any description are KEGG's general ones. This genome's genes are matched to them by orthology.
Only part of this genome's gene assignments is listed here.
Class: Metabolism > Metabolism of cofactors and vitamins

Reactions
* Thiamin monophosphate => Thiamine. Thiamin monophosphate + H2O <=> Thiamine + Orthophosphate (R02135, EC 3.1.3.1, 3.1.3.2). Catalysed by alkaline phosphatase: 103916581, 103916582; low molecular weight phosphotyrosine protein phosphatase: ACP1 (103921346).
* Thiamine => Thiamin diphosphate. ATP + Thiamine <=> AMP + Thiamin diphosphate (R00619, EC 2.7.6.2). Catalysed by thiamine pyrophosphokinase: TPK1 (103914867).
* Thiamin diphosphate => Thiamin monophosphate. Thiamin diphosphate + H2O <=> Thiamin monophosphate + Orthophosphate (R00615, EC 3.6.1.15). Catalysed by nucleoside-triphosphatase: NTPCR (103921285).
* Thiamin diphosphate => Thiamin triphosphate. Thiamin diphosphate + ADP <=> Thiamin triphosphate + AMP (R11319, EC 2.7.4.3). Catalysed by adenylate kinase: AK4 (103914038), AK8 (103915358), AK7 (103915678), AK2 (103923737), AK5 (103925163).
* [Enzyme]-cysteine + L-Cysteine => [Enzyme]-S-sulfanylcysteine. [Enzyme]-cysteine + L-Cysteine <=> [Enzyme]-S-sulfanylcysteine + L-Alanine (R07460, EC 2.8.1.7). Catalysed by cysteine desulfurase: NFS1 (103921393).
